Organism: Actinidia chinensis
Source: MapMan bin assignment (PLAZA 5.0)

Genes assigned to this bin (2):
- Actinidia09932
- Actinidia35318

MapMan bin: External stimuli response > pathogen > effector-triggered immunity (ETI) network > regulatory protein (NDR1)
Identifier: 26.9.2.3
Parent bin: External stimuli response > pathogen > effector-triggered immunity (ETI) network
